One subsystem of EMBL GEMs Bizionia argentinensis JUB59, a genome-scale metabolic model of Bizionia argentinensis JUB59: 6 reactions and 4 genes.
The model file names no subsystems; reactions are grouped by the subsystem or pathway that their identifiers have in BiGG, VMH, KEGG or MetaCyc, so a group may be only a fragment of its pathway.

1. Nicotinate-mononucleotide adenylyltransferase, EC 6.3.5.1
   ATP + Deamino-NAD+ + L-Glutamine + H2O → AMP + L-Glutamate + H+ + NAD+ + Diphosphate  (cytosol)
   Genes: WP_008637035.1

2. Nicotinamide ribonucleotide phosphohydrolase, EC 3.1.3.5
   H2O + NMN → Phosphate + N Ribosylnicotinamide C11H15N2O5  (cytosol)
   Genes: WP_008634166.1

3. Purine nucleoside phosphorylase, EC 2.4.2.1
   Phosphate + N Ribosylnicotinamide C11H15N2O5 ⇌ H+ + Nicotinamide + Alpha-D-Ribose 1-phosphate  (cytosol)
   Genes: WP_008637315.1 or WP_008639263.1

4. Nucleotide phosphatase, EC 2.4.2.1
   H+ + Nicotinate + Alpha-D-Ribose 1-phosphate → Phosphate + Nicotinate D-ribonucleoside  (cytosol)
   Genes: WP_008637315.1

5. Nicotinate D-ribonucleotide synthase (ATP), EC 2.7.1.173
   ATP + Nicotinate D-ribonucleoside → ADP + H+ + Nicotinate D-ribonucleotide  (cytosol)
   Genes: WP_008634166.1

6. 5'-nucleotidase, EC 3.1.3.5
   H2O + Nicotinate D-ribonucleotide → Phosphate + Nicotinate D-ribonucleoside  (cytosol)
   Genes: WP_008634166.1

Subsystem: NAD Metabolism